AGORA2 Brevibacillus borstelensis AK1: Glyoxylate and dicarboxylate metabolism
Organism: Brevibacillus borstelensis AK1
16 reactions and 22 genes.

1. Formate Dehydrogenase (FDH), EC 1.2.1.2
   Formate + NAD+ => CO2 + NADH  (cytosol)
   Genes: g.31926.CDS.1959 or g.31926.CDS.997 or g.31926.CDS.2605

2. glu-L[c]:ferredoxin oxidoreductase (transaminating) (GLFRDO), EC 1.4.7.1
   Oxidized ferredoxin + 2 L-glutamate <=> 2-Oxoglutarate + Reduced ferredoxin + L-glutamine  (cytosol)
   Genes: 1300222.3.983_5.peg

3. Glyoxylate synthase, reversible (GLXS), EC 2.3.3.9
   CoA + H+ + L-malate <=> Acetyl-CoA + glyoxylate + H2O  (cytosol)
   Genes: 1300222.3.5063_44.peg

4. Glyoxylate Oxidase (GLXO1)
   glyoxylate + H2O + NAD+ => 2 H+ + NADH + oxalate(2-)  (cytosol)
   Genes: g.31926.CDS.4754 or g.31926.CDS.1228 or g.31926.CDS.1418 or g.31926.CDS.4941 or g.31926.CDS.559

5. Glycolate dehydrogenase (NAD) (GLYCLTDx), EC 1.1.1.26
   glyoxylate + H+ + NADH => glycolate + NAD+  (cytosol)
   Genes: ((g.31926.CDS.2964 or g.31926.CDS.537) and (g.31926.CDS.537 or g.31926.CDS.2964)) or (g.31926.CDS.2964 or g.31926.CDS.537)

6. Glycolate oxidase (GLYCTO1), EC 1.1.3.15
   glycolate + O2 => glyoxylate + Hydrogen peroxide  (cytosol)
   Genes: unknown gene and g.31926.CDS.1962

7. Glycolate Dehydrogenase (NADP) (GLYCLTDy), EC 1.1.1.79
   glyoxylate + H+ + NADPH => glycolate + NADP+  (cytosol)
   Genes: (g.31926.CDS.2964 or g.31926.CDS.537) and (g.31926.CDS.537 or g.31926.CDS.2964)

8. Glycolate oxidase (GLYCTO2), EC 1.1.3.15
   glycolate + Ubiquinone-8 => glyoxylate + Ubiquinol-8  (cytosol)
   Genes: g.31926.CDS.1962 and g.31926.CDS.2174 and unknown gene

9. Glycolate oxidase (GLYCTO3), EC 1.1.3.15
   glycolate + Menaquinone 8 => glyoxylate + Menaquinol 8  (cytosol)
   Genes: g.31926.CDS.2174 and unknown gene and g.31926.CDS.1962

10. Glycolate oxidase (GLYCTO4), EC 1.1.3.15
   2-Demethylmenaquinone 8 + glycolate => 2-Demethylmenaquinol 8 + glyoxylate  (cytosol)
   Genes: unknown gene and g.31926.CDS.2174 and g.31926.CDS.1962

11. Phosphoglycolate Phosphatase (PGLYCP), EC 3.1.3.18
   2-phosphonatoglycolate(3-) + H2O => glycolate + phosphate  (cytosol)
   Genes: g.31926.CDS.2478 or g.31926.CDS.4262 or g.31926.CDS.599 or g.31926.CDS.5019

12. (R,R)-tartrate carboxy-lyase (D-glycerate-forming) (TARCGLYL), EC 4.1.1.73
   H+ + L-tartrate <=> CO2 + D-glycerate  (cytosol)
   Genes: (g.31926.CDS.1272 and g.31926.CDS.1272) or (g.31926.CDS.3760 or g.31926.CDS.3183)

13. tartronate semialdehyde reductase, NADP (TRSARry), EC 1.1.1.60
   2-Hydroxy-3-oxopropanoate + H+ + NADPH <=> D-glycerate + NADP+  (cytosol)
   Genes: g.31926.CDS.3347 or g.31926.CDS.3347

14. tartrate dehydrogenase (TARTRDH), EC 1.1.1.93
   NAD+ + L-tartrate <=> H+ + NADH + Oxaloglycolate  (cytosol)
   Genes: (g.31926.CDS.1272 and g.31926.CDS.1272) or g.31926.CDS.1272

15. meso-Tartaric acid:NAD+ oxidoreductase (TARTRDH2), EC 1.1.1.93
   NAD+ + meso-Tartrate <=> H+ + NADH + Oxaloglycolate  (cytosol)
   Genes: (g.31926.CDS.1272 and g.31926.CDS.1272) or g.31926.CDS.1272

16. tartronate semialdehyde reductase irreversible (TRSAR)
   2-Hydroxy-3-oxopropanoate + H+ + NADH => D-glycerate + NAD+  (cytosol)
   Genes: g.31926.CDS.3347 or g.31926.CDS.3347